Coenzyme A biosynthesis in Alteromonas genovensis

Class: Cofactor biosynthesis. Proteins placed by automatic annotation (unreviewed entries).

Sub-pathway: CoA from (R)-pantothenate
Step 1 of 5: pantothenate kinase (EC 2.7.1.33). Genes: coaX (GTQ48_17315, A0A6N9TIX7)
  (R)-pantothenate + ATP = (R)-4'-phosphopantothenate + ADP + H(+) [RHEA:16373]
Step 3 of 5: phosphopantothenoylcysteine decarboxylase (EC 4.1.1.36); phosphopantothenate--cysteine ligase (CTP) (EC 6.3.2.5). Genes: coaBC (GTQ48_17075, A0A6N9TJB7)
  N-[(R)-4-phosphopantothenoyl]-L-cysteine + H(+) = (R)-4'-phosphopantetheine + CO2 [RHEA:16793]
  (R)-4'-phosphopantothenate + L-cysteine + CTP = N-[(R)-4-phosphopantothenoyl]-L-cysteine + CMP + diphosphate + H(+) [RHEA:19397]
Step 4 of 5: pantetheine-phosphate adenylyltransferase (EC 2.7.7.3). Genes: coaD (GTQ48_17010, A0A6N9TRF2)
  (R)-4'-phosphopantetheine + ATP + H(+) = 3'-dephospho-CoA + diphosphate [RHEA:19801]
Step 5 of 5: dephospho-CoA kinase (EC 2.7.1.24). Genes: coaE (GTQ48_01150, A0A6N9TAJ1)
  3'-dephospho-CoA + ATP = ADP + CoA + H(+) [RHEA:18245]
